Organism: Brassica rapa
Source: MapMan bin assignment (PLAZA 5.0)

Genes assigned to this bin (3):
- BraA02t07797Z
- BraA02t07030Z
- BraA06t27680Z

MapMan bin: Protein homeostasis > ubiquitin-proteasome system > 26S proteasome > 19S regulatory particle > ATPase components > regulatory component RPT4
Identifier: 19.2.5.2.1.4
Parent bin: Protein homeostasis > ubiquitin-proteasome system > 26S proteasome > 19S regulatory particle > ATPase components
